CTP biosynthesis via salvage pathway in Saprolegnia diclina VS20

Class: Pyrimidine metabolism. Proteins placed by automatic annotation (unreviewed entries).

Sub-pathway: CTP from cytidine
Step 1 of 3: uridine/cytidine kinase (EC 2.7.1.48). Genes: SDRG_04660 (T0S029)
  uridine + ATP = UMP + ADP + H(+) [RHEA:16825]
  cytidine + ATP = CMP + ADP + H(+) [RHEA:24674]
